# RNA processing > RNA homeostasis > Exon Junction complex (EJC) > core components

Organism: Oryza sativa Japonica Group
Source: MapMan bin assignment (MapMan store resource 541)

RNA processing > RNA homeostasis > Exon Junction complex (EJC) > core components > helicase component eIF4A3 (2):
EIF4A3A LOC4333273

RNA processing > RNA homeostasis > Exon Junction complex (EJC) > core components > component Magoh (2):
- LOC4344462 (protein mago nashi homolog 1-like)
- MAGO2 (protein mago nashi homolog 2-like)

RNA processing > RNA homeostasis > Exon Junction complex (EJC) > core components > component Y14 (2):
- LOC4334528 (RNA-binding protein Y14B-like)
- LOC4337757 (RNA-binding protein Y14A-like)

RNA processing > RNA homeostasis > Exon Junction complex (EJC) > core components > component CASC3 (3):
LOC4324698 LOC4326389 LOC4339434

Identifier: 16.4.5.1
Parent bin: RNA processing > RNA homeostasis > Exon Junction complex (EJC)
Child terms with annotated genes: RNA processing > RNA homeostasis > Exon Junction complex (EJC) > core components > helicase component eIF4A3 (2); RNA processing > RNA homeostasis > Exon Junction complex (EJC) > core components > component Magoh (2); RNA processing > RNA homeostasis > Exon Junction complex (EJC) > core components > component Y14 (2); RNA processing > RNA homeostasis > Exon Junction complex (EJC) > core components > component CASC3 (3)
